Amino acids and related molecules in Clostridium paradoxum JW YL 7 DSM 7308
Subsystem of EMBL GEMs Clostridium paradoxum JW YL 7 DSM 7308, a genome-scale metabolic model of Clostridium paradoxum JW YL 7 DSM 7308. It holds 8 reactions and 4 genes.
The model file names no subsystems; reactions are grouped by the subsystem or pathway that their identifiers have in BiGG, VMH, KEGG or MetaCyc, so a group may be only a fragment of its pathway.

1. Tetrahydrodipicolinate acetyltransferase, EC 2.3.1.-, 2.3.1.89
   Acetyl-CoA + H2O + 2,3,4,5-Tetrahydrodipicolinate -> CoA + N Acetyl L 2 amino 6 oxopimelate  (cytosol)

2. Acetyl L L diaminopimelate aminotransferase
   L-Glutamate + N Acetyl L 2 amino 6 oxopimelate -> 2-Oxoglutarate + N6 Acetyl LL 2 6 diaminopimelate  (cytosol)
   Genes: WP_066070637.1

3. N6 acetyl LL 2 6 diaminoheptanedioate amidohydrolase
   H2O + N6 Acetyl LL 2 6 diaminopimelate <-> LL-2,6-Diaminoheptanedioate + Acetate  (cytosol)
   Genes: WP_066070844.1

4. Imidazolonepropionase, EC 3.5.2, 3.5.2.7
   H2O + 4-Imidazolone-5-propanoate -> N-Formimidoyl-L-glutamate  (cytosol)
   Genes: WP_066070673.1

5. Ornithine transacetylase, EC 2.3.1.35
   N2-Acetyl-L-ornithine + L-Glutamate <-> N-Acetyl-L-glutamate + L Ornithine  (cytosol)

6. 5 deoxyribos 5 ylhomocysteinase, EC 4.4.1.21
   H2O + S-Ribosyl-L-homocysteine -> L-Homocysteine + D-Ribose  (cytosol)

7. L methionine S oxide reductase  trdrd, EC 1.8.4.13, 1.8.4.14
   Reduced thioredoxin + L Methionine S oxide -> H2O + L-Methionine + Oxidized thioredoxin  (cytosol)
   Genes: WP_066071267.1

8. L methionine S oxide reductase  H2O2
   Hydrogen peroxide + L-Methionine -> H2O + L Methionine S oxide  (cytosol)
   Genes: WP_066071267.1